Organism: Mus musculus (translated from human by orthology)
Evidence: text mining, prediction, high-throughput screens or automatic expansion of pathway diagrams; not curated as such by hand

Text-mined or predicted regulation:
1. Transcription factors without a cited paper, each regulates transcription of [this gene product]: Ctcf, Foxa1 [PAZAR, DoRothEA confidence D]

Target: Ighv9-2
Identifier: A0A0B4J1J4